Organism: Clostridium perfringens ATCC 13124. Proteins placed by automatic annotation (unreviewed entries).

Sub-pathway: D-glyceraldehyde 3-phosphate and glycerone phosphate from D-tagatose 6-phosphate
Step 1 of 2: tagatose-6-phosphate kinase (EC 2.7.1.144). Genes: fruK (CPF_0565, A0A0H2YTM0)
  D-tagatofuranose 6-phosphate + ATP = D-tagatofuranose 1,6-bisphosphate + ADP + H(+) [RHEA:12420]

Not placed at a step:
Other members. Genes: CPF_2962 (A0A0H2YQG1)

Pathway: D-tagatose 6-phosphate degradation (carbohydrate metabolism) in Clostridium perfringens ATCC 13124.
